A KEGG organism pathway
Organism: Pseudomonas xanthosomatis (Prokaryotes > Bacteria > other Gammaproteobacteria > Pseudomonas)
Projected from a reference pathway through KEGG orthologs, so not all of it need apply to this organism.

## Genes
KSS93_22425: peptidylprolyl isomerase [K03767; EC 5.2.1.8]

This pathway is Viral life cycle - HIV-1 - Pseudomonas xanthosomatis.
KEGG pathway pxa03250
Class: Genetic Information Processing > Information processing in viruses
